Pathway: Tryptophan metabolism - Citrus sinensis (Valencia orange)
KEGG pathway cit00380
Organism: Citrus sinensis (Valencia orange) (Eukaryotes > Plants > Eudicots > Rue family)
Derived from the reference map by orthology, which does not show that the pathway is active here.
Class: Metabolism > Amino acid metabolism

[Melatonin biosynthesis, plants, tryptophan => serotonin => melatonin (module M00936, complete in this genome)]
Step 1: L-Tryptophan => Tryptamine. L-Tryptophan <=> Tryptamine + CO2 (R00685, EC 4.1.1.105, 4.1.1.28). Catalysed by aromatic-L-amino-acid/L-tryptophan decarboxylase: 102607021, 102607468, 102609487, 102609509, 102610100, 102616375, 102628190, 112497549.
Step 2: Tryptamine => Serotonin. Tryptamine + [Reduced NADPH---hemoprotein reductase] + Oxygen <=> Serotonin + [Oxidized NADPH---hemoprotein reductase] + H2O (R12659, EC 1.14.14.186). Catalysed by tryptamine 5-hydroxylase: 102621800, 102628398.
Step 3: Serotonin => N-Acetylserotonin. Acetyl-CoA + Serotonin <=> CoA + N-Acetylserotonin (R02911, EC 2.3.1.87). Catalysed by aralkylamine N-acetyltransferase: 102610413, 102615047.
Step 4: N-Acetylserotonin => Melatonin. S-Adenosyl-L-methionine + N-Acetylserotonin <=> S-Adenosyl-L-homocysteine + Melatonin (R03130, EC 2.1.1.4). Catalysed by caffeic acid 3-O-methyltransferase / acetylserotonin O-methyltransferase / flavone 3'-O-methyltransferase: 102609664, 102609976, 102610562, 102610871, 102611981, 102612475, 102613152, 102619425, 102620276, 102620338, 102620533, 102622352, 102623037, 102623705, 102625353, 102626016, 102627175, 102629858, 102630049, 102630642, 127898632, 127900384, 127901112, 127901145, 127901524, 127901780, 127901800, 127902074; acetylserotonin O-methyltransferase, plant: 102610423, 102616902, 102619448.

[Further reactions]
- 5-Hydroxy-L-tryptophan => Serotonin. 5-Hydroxy-L-tryptophan <=> Serotonin + CO2 (R02701, EC 4.1.1.28). Catalysed by aromatic-L-amino-acid/L-tryptophan decarboxylase: 102607021, 102607468, 102609487, 102609509, 102610100, 102616375, 102628190, 112497549.
- 3-Hydroxyanthranilate => Cinnavalininate. 2 3-Hydroxyanthranilate + 4 Oxygen <=> Cinnavalininate + 2 Superoxide + 2 Hydrogen peroxide + 2 H+ (R02670, EC 1.11.1.6). Catalysed by catalase: 102615999, 102616866.
- Indole-3-acetate => 2-Oxoindole-3-acetate. Indole-3-acetate + 2-Oxoglutarate + Oxygen <=> 2-Oxoindole-3-acetate + Succinate + CO2 (R12501, EC 1.14.11.-). Catalysed by 2-oxoglutarate-dependent dioxygenase: 102622752.
- Indole-3-acetaldehyde => Indole-3-acetate. Indole-3-acetaldehyde + NAD+ + H2O <=> Indole-3-acetate + NADH + H+ (R02678, EC 1.2.1.3). Catalysed by aldehyde dehydrogenase (NAD+): 102608060, 102611460, 102613074, 102615535, 102620499, 102624275, 102627492; aldehyde dehydrogenase family 7 member A1: 102620491.
- Indolepyruvate => Indole-3-acetate. Indolepyruvate + NADPH + H+ + Oxygen <=> Indole-3-acetate + NADP+ + H2O + CO2 (R10181, EC 1.14.13.168). Catalysed by indole-3-pyruvate monooxygenase: 102613663, 102614828, 102616113, 102618240, 102620207, 102625327, 102627458, 102627952, 102628510.
- Indolepyruvate => L-Tryptophan. L-Methionine + Indolepyruvate <=> 4-Methylthio-2-oxobutanoic acid + L-Tryptophan (R12055, EC 2.6.1.-). Catalysed by aromatic aminotransferase: 102629708.
- (Indol-3-yl)acetamide => Indole-3-acetate. (Indol-3-yl)acetamide + H2O <=> Indole-3-acetate + Ammonia (R03096, EC 3.5.1.4). Catalysed by amidase: 102624715, 102625290, 102630626, 112495464, 112495556, 127898583.
- Indolylmethylthiohydroximate => Indolylmethyl-desulfoglucosinolate. Indolylmethylthiohydroximate + UDP-glucose <=> Indolylmethyl-desulfoglucosinolate + UDP (R08164, EC 2.4.1.195). Catalysed by N-hydroxythioamide S-beta-glucosyltransferase: 102614568, 102630144.
- L-Tryptophan => Indolepyruvate. L-Tryptophan + Pyruvate <=> Indolepyruvate + L-Alanine (R10180, EC 2.6.1.99). Catalysed by L-tryptophan---pyruvate aminotransferase: 102612766, 102617510.
- 2-Oxoadipate => Glutaryl-CoA. 2-Oxoadipate + CoA + NAD+ <=> Glutaryl-CoA + CO2 + NADH + H+ (R01933, EC 1.2.1.-). Catalysed by dihydrolipoyl dehydrogenase: 102624649, 102627107; 2-oxoglutarate dehydrogenase E2 component (dihydrolipoamide succinyltransferase): 102622253, 102630813.
- Crotonoyl-CoA => (S)-3-Hydroxybutanoyl-CoA. (S)-3-Hydroxybutanoyl-CoA <=> Crotonoyl-CoA + H2O (R03026, EC 4.2.1.17). Catalysed by enoyl-CoA hydratase: 102617029.
- Acetoacetyl-CoA => Acetyl-CoA. 2 Acetyl-CoA <=> CoA + Acetoacetyl-CoA (R00238, EC 2.3.1.9). Catalysed by acetyl-CoA C-acetyltransferase: 102608468, 102612024.
- 5-Hydroxykynurenine => 5-Hydroxykynurenamine. 5-Hydroxykynurenamine + CO2 <=> 5-Hydroxykynurenine (R04909, EC 4.1.1.28). Catalysed by aromatic-L-amino-acid/L-tryptophan decarboxylase: 102607021, 102607468, 102609487, 102609509, 102610100, 102616375, 102628190, 112497549.
- 5-Hydroxyindoleacetaldehyde => 5-Hydroxyindoleacetate. 5-Hydroxyindoleacetaldehyde + NAD+ + H2O <=> 5-Hydroxyindoleacetate + H+ + NADH (R04903, EC 1.2.1.3). Catalysed by aldehyde dehydrogenase (NAD+): 102608060, 102611460, 102613074, 102615535, 102620499, 102624275, 102627492; aldehyde dehydrogenase family 7 member A1: 102620491.

[Modules complete in this genome]
- Melatonin biosynthesis, plants, tryptophan => serotonin => melatonin (M00936)
